Organism: Phyllostachys edulis
Source: MapMan bin assignment (PLAZA 5.0)

Genes assigned to this bin (2):
- PH02Gene43076
- PH02Gene45109

MapMan bin: Protein homeostasis > ubiquitin-proteasome system > 26S proteasome > 20S core particle > beta-type components > component beta type-4
Identifier: 19.2.5.1.2.4
Parent bin: Protein homeostasis > ubiquitin-proteasome system > 26S proteasome > 20S core particle > beta-type components
